LPS lipid A biosynthesis in Ciceribacter ferrooxidans

Class: Bacterial outer membrane biogenesis. Proteins placed by automatic annotation (unreviewed entries).

Member: UDP-N-acetylglucosamine diphosphorylase (EC 2.7.7.23); glucosamine-1-phosphate N-acetyltransferase (EC 2.3.1.157). Genes: glmU (EUU22_04485, A0A4Q2TDL3)
  N-acetyl-alpha-D-glucosamine 1-phosphate + UTP + H(+) = UDP-N-acetyl-alpha-D-glucosamine + diphosphate [RHEA:13509]
  alpha-D-glucosamine 1-phosphate + acetyl-CoA = N-acetyl-alpha-D-glucosamine 1-phosphate + CoA + H(+) [RHEA:13725]
Member: UDP-3-O-(3-hydroxymyristoyl)glucosamine N-acyltransferase (EC 2.3.1.191). Genes: lpxD (EUU22_05150, A0A4Q2TFA8)
  a UDP-3-O-[(3R)-3-hydroxyacyl]-alpha-D-glucosamine + a (3R)-hydroxyacyl-[ACP] = a UDP-2-N,3-O-bis[(3R)-3-hydroxyacyl]-alpha-D-glucosamine + holo-[ACP] + H(+) [RHEA:53836]
